Methanofuran biosynthesis in Methanofollis aquaemaris

Class: Cofactor biosynthesis. Proteins placed by automatic annotation (unreviewed entries).

Member: aspartate 1-decarboxylase (EC 4.1.1.11); tyrosine decarboxylase (EC 4.1.1.25). Genes: mfnA (RJ40_09395, A0A8A3S6E1)
  L-aspartate + H(+) = beta-alanine + CO2 [RHEA:19497]
  L-tyrosine + H(+) = tyramine + CO2 [RHEA:14345]
Member: (5-formylfuran-3-yl)methyl phosphate synthase (EC 4.2.3.153). Genes: mfnB (RJ40_10540, A0A8A3S861)
  2 D-glyceraldehyde 3-phosphate = 4-(hydroxymethyl)-2-furancarboxaldehyde phosphate + phosphate + 2 H2O [RHEA:43536]
